SRR22360824_bin.21 (ParkinsonLab/Chicken_microbiome): Entner-Doudoroff pathway III (semi-phosphorylative)
Organism: Candidatus Gallimonas gallistercoris
12 reactions and 13 genes.

- H+ + ADP + Phosphoenolpyruvate => Pyruvate + ATP in the cytosol. ATP:pyruvate 2-O-phosphotransferase (EC 2.7.1.40), encoded by k141_21779_6182_5001.
- H+ + Phosphoenolpyruvate + GDP => Pyruvate + GTP in the cytosol. GTP:pyruvate 2-O-phosphotransferase (EC 2.7.1.40), encoded by k141_204485_27513_28817.
- H+ + Phosphoenolpyruvate + CDP => Pyruvate + CTP in the cytosol. CTP:pyruvate 2-O-phosphotransferase (EC 2.7.1.40), encoded by k141_66866_1586_6.
- H+ + UDP + Phosphoenolpyruvate => Pyruvate + UTP in the cytosol. UTP:pyruvate 2-O-phosphotransferase (EC 2.7.1.40), encoded by k141_72265_7060_5813.
- H+ + Phosphoenolpyruvate + IDP => Pyruvate + ITP in the cytosol. ITP:pyruvate 2-O-phosphotransferase (EC 2.7.1.40), encoded by k141_178841_3082_1925 or k141_190338_402_1583.
- H+ + Phosphoenolpyruvate + dADP => Pyruvate + dATP in the cytosol. dATP:pyruvate 2-O-phosphotransferase (EC 2.7.1.40), encoded by k141_874_2356_3501.
- 2-Phospho-D-glycerate <=> 3-Phosphoglycerate in the cytosol. 2-Phospho-D-glycerate 2,3-phosphomutase (EC 5.4.2.12), encoded by k141_75918_18226_18888.
- GLCN => H2O + 2-keto-3-deoxygluconate in the cytosol. D-gluconate hydro-lyase (2-dehydro-3-deoxy-D-gluconate-forming) (EC 4.2.1.140, 4.2.1.39), encoded by k141_22746_41936_42913.
- ATP + 2-keto-3-deoxygluconate => H+ + ADP + 2-Keto-3-deoxy-6-phosphogluconate in the cytosol. ATP:2-dehydro-3-deoxy-D-gluconate 6-phosphotransferase (EC 2.7.1.178, 2.7.1.45), encoded by k141_22746_5784_6605.
- ATP + 2-keto-3-deoxygluconate => H+ + ADP + 2-Dehydro-3-deoxy-D-galactonate 6-phosphate in the cytosol. ATP:2-dehydro-3-deoxy-D-gluconate 6-phosphotransferase (EC 2.7.1.178, 2.7.1.45), encoded by k141_86936_532_1860.
- H+ + Phosphoenolpyruvate + dGDP => Pyruvate + dGTP in the cytosol. dGTP:pyruvate 2-O-phosphotransferase (EC 2.7.1.40), encoded by k141_161865_3888_2506.
- H+ + Phosphoenolpyruvate + NDP => Pyruvate + NTP in the cytosol. NTP:pyruvate O2-phosphotransferase (EC 2.7.1.40), encoded by k141_183738_13623_12748.